Glycerophospholipid metabolism in Haloferax sulfurifontis ATCC BAA-897

Class: Membrane lipid metabolism. Proteins placed by automatic annotation (unreviewed entries).

Member: geranylgeranylglycerol-phosphate geranylgeranyltransferase (EC 2.5.1.42). Genes: ubiA (C441_03237, M0IQR9)
  sn-3-O-(geranylgeranyl)glycerol 1-phosphate + (2E,6E,10E)-geranylgeranyl diphosphate = 2,3-bis-O-(geranylgeranyl)-sn-glycerol 1-phosphate + diphosphate [RHEA:18109]
Member: sn-glycerol-1-phosphate dehydrogenase (EC 1.1.1.261). Genes: egsA (C441_11018, M0I7H9)
  sn-glycerol 1-phosphate + NAD(+) = dihydroxyacetone phosphate + NADH + H(+) [RHEA:21412]
  sn-glycerol 1-phosphate + NADP(+) = dihydroxyacetone phosphate + NADPH + H(+) [RHEA:21416]
Member: phosphoglycerol geranylgeranyltransferase (EC 2.5.1.41). Genes: C441_14656 (M0I1N2)
  sn-glycerol 1-phosphate + (2E,6E,10E)-geranylgeranyl diphosphate = sn-3-O-(geranylgeranyl)glycerol 1-phosphate + diphosphate [RHEA:23404]
Member: CDP-2,3-bis-(O-geranylgeranyl)-sn-glycerol synthase (EC 2.7.7.67). Genes: carS (C441_10291, M0I8X9)
  2,3-bis-O-(geranylgeranyl)-sn-glycerol 1-phosphate + CTP + H(+) = CDP-2,3-bis-O-(geranylgeranyl)-sn-glycerol + diphosphate [RHEA:25690]
